beta-Lactam resistance - Clostridium cellulosi
KEGG pathway ccel01501
Organism: Clostridium cellulosi (Prokaryotes > Bacteria > Clostridia > unclassified Oscillospiraceae)
Projected from a reference pathway through KEGG orthologs, so not all of it need apply to this organism.
Class: Human Diseases > Drug resistance: antimicrobial

## Interactions and regulation (reference wiring, genes placed by orthology)
* Key: -> activation, -| inhibition, => induced expression, =| repressed expression, --- binding, -+- dissociation, ..> indirect effect, -/- lost interaction, ... state change.
* beta-Lactam antibiotics -| CCDG5_0032 [mrcA]/CCDG5_0050 [mrcA]; CCDG5_0246 [mrdA]/CCDG5_0563 [mrdA]
* beta-Lactam antibiotics -> dppB group (dppB, oppD, ykfD, CCDG5_1224 [oppA], CCDG5_1228 [oppC]) (indirect effect)

## Genes
* CCDG5_1224: oligopeptide ABC transporter periplasmic protein [K15580]
* dppB (CCDG5_1229): Dipeptide transport system permease protein DppB [K15581]
* CCDG5_1228: ABC-type transporter, integral membrane subunit [K15582]
* oppD (CCDG5_1226): Oligopeptide transport ATP-binding protein OppD [K15583]
* ykfD (CCDG5_1225): putative oligopeptide transport ATP-binding protein YkfD [K10823]
* CCDG5_0032: peptidoglycan glycosyltransferase [K05366; EC 2.4.99.28, 3.4.16.4]
* CCDG5_0050: peptidoglycan glycosyltransferase [K05366; EC 2.4.99.28, 3.4.16.4]
* CCDG5_0246: penicillin-binding protein transpeptidase [K05515; EC 3.4.16.4]
* CCDG5_0563: peptidoglycan glycosyltransferase [K05515; EC 3.4.16.4]
